Klebsiella pneumoniae subsp. pneumoniae 1158
============================================

Carbohydrate-active enzymes of this genome, by CAZy family (locus or protein name [GenBank protein]).
Taxonomy ID: 1392499
Lineage: cellular organisms; Bacteria; Pseudomonadati; Pseudomonadota; Gammaproteobacteria; Enterobacterales; Enterobacteriaceae; Klebsiella; Klebsiella pneumoniae complex; Klebsiella pneumoniae; Klebsiella pneumoniae subsp. pneumoniae
Glycoside Hydrolases (GH) in 61 proteins; GlycosylTransferases (GT) in 44 proteins; Polysaccharide Lyases (PL) in 1 proteins; Carbohydrate Esterases (CE) in 5 proteins; Carbohydrate-Binding Modules (CBM) in 12 proteins

GH1
  P243_0798 [AJC02903.1]
  P243_0930 [AJC03034.1]
  P243_1115 [AJC03216.1]
  P243_1133 [AJC03234.1]
  P243_1363 [AJC03453.1]
  P243_1662 [AJC03744.1]
  P243_2397 [AJC04462.1]
  P243_3457 [AJC05507.1]
GH2
  P243_0623 [AJC02732.1]
  P243_2760 [AJC04821.1]
GH3
  P243_3192 [AJC05247.1]
  P243_1670 [AJC03752.1]
GH4
  P243_0024 [AJC02145.1]
  P243_0097 [AJC02217.1]
  P243_2671 [AJC04732.1]
  P243_2973 [AJC05034.1]
  P243_3049 [AJC05110.1]
  P243_4579 [AJC06597.1]
  P243_4725 [AJC06739.1]
GH5+CBM35
  P243_1114 [AJC03215.1]
GH8
  P243_0236 [AJC02355.1]
  P243_0244 [AJC02363.1]
GH13
  P243_0180 [AJC02300.1]
  P243_1918 [AJC03995.1]
  P243_2525 [AJC04588.1]
  P243_4577 [AJC06595.1]
GH18
  P243_3085 [AJC05144.1]
GH23
  P243_0741 [AJC02846.1]
  P243_1305 [AJC03395.1]
  P243_2040 [AJC04114.1]
  P243_4358 [AJC06384.1]
  P243_4790 [AJC06802.1]
GH23+CBM50+CBM50
  P243_4113 (fragment) [AJC06144.1]
GH31
  P243_0095 [AJC02215.1]
  P243_3452 [AJC05502.1]
GH32
  P243_0918 [AJC03022.1]
  P243_3812 [AJC05846.1]
GH33
  P243_2735 [AJC04796.1]
GH36
  P243_5036 [AJC07026.1]
GH37
  P243_0257 [AJC02376.1]
  P243_2042 [AJC04116.1]
GH42
  P243_3899 [AJC05932.1]
  P243_4617 [AJC06635.1]
GH43
  P243_4231 [AJC06257.1]
GH43+CBM91
  P243_4494 [AJC06513.1]
GH53
  P243_3900 [AJC05933.1]
GH63
  P243_0618 [AJC02727.1]
GH77
  P243_0343 [AJC02462.1]
GH102
  P243_1003 [AJC03104.1]
GH103
  P243_1151 [AJC03252.1]
GH105
  P243_1950 [AJC04024.1]
GH186
  P243_3235 [AJC05290.1]
  P243_2415 [AJC04480.1]
GHnc
  P243_0181 [AJC02301.1]
  P243_1854 [AJC03933.1]
  P243_3201 [AJC05256.1]
GT2
  P243_1743 (fragment) [AJC03825.1]
  P243_0141 [AJC02261.1]
  P243_0143 [AJC02263.1]
  P243_0156 [AJC02276.1]
  P243_0232 [AJC02351.1]
  P243_0242 [AJC02361.1]
  P243_0281 [AJC02400.1]
  P243_1747 [AJC03829.1]
  P243_3234 [AJC05289.1]
  P243_4714 [AJC06728.1]
  P243_0148 [AJC02268.1]
  P243_1745 [AJC03827.1]
GT4
  P243_0144 [AJC02264.1]
  P243_0145 [AJC02265.1]
  P243_1727 [AJC03809.1]
  P243_1744 [AJC03826.1]
  P243_0150 [AJC02270.1]
  P243_1728 [AJC03810.1]
GT4+GT2
  P243_4510 [AJC06529.1]
GT5
  P243_0334 [AJC02453.1]
GT9
  P243_0146 [AJC02266.1]
  P243_0151 [AJC02271.1]
  P243_0152 (probable fragment) [AJC02272.1]
GT19
  P243_4143 [AJC06169.1]
GT20
  P243_1947 [AJC04021.1]
GT26
  P243_4945 [AJC06941.1]
GT28
  P243_4252 [AJC06278.1]
GT30
  P243_0142 [AJC02262.1]
GT35
  P243_0335 [AJC02454.1]
  P243_0342 [AJC02461.1]
GT51
  P243_0362 [AJC02481.1]
  P243_0510 [AJC02621.1]
  P243_1338 [AJC03428.1]
  P243_4176 [AJC06202.1]
GT56
  P243_4947 [AJC06943.1]
GT83
  P243_0284 [AJC02403.1]
GT111+GT8
  P243_1741 [AJC03823.1]
GT119
  P243_4253 [AJC06279.1]
  P243_3640 [AJC05676.1]
GT120
  P243_4946 [AJC06942.1]
GT121
  P243_0149 [AJC02269.1]
GTnc
  P243_1729 [AJC03811.1]
PL22
  P243_0911 [AJC03015.1]
CE4
  P243_2577 (fragment) [AJC04638.1]
CE4+GH153
  P243_4713 [AJC06727.1]
CE8
  P243_3516 [AJC05566.1]
CE9
  P243_3607 [AJC05650.1]
CE11
  P243_4245 [AJC06271.1]
CBM34+GH13
  P243_3989 [AJC06022.1]
CBM41+CBM48+GH13
  P243_4180 [AJC06206.1]
CBM48+GH13
  P243_0331 [AJC02450.1]
  P243_0332 [AJC02451.1]
CBM50
  P243_2630 [AJC04691.1]
  P243_0812 [AJC02917.1]
  P243_1068 [AJC03169.1]
  P243_1968 [AJC04042.1]